A KEGG organism pathway
Organism: Immundisolibacter cernigliae (Prokaryotes > Bacteria > other Gammaproteobacteria > Immundisolibacter)
Projected from a reference pathway through KEGG orthologs, so not all of it need apply to this organism.

[Reactions]
D-Glucose 1-phosphate => dTDP-glucose. dTTP + D-Glucose 1-phosphate <=> Diphosphate + dTDP-glucose (R02328, EC 2.7.7.24). Catalysed by glucose-1-phosphate thymidylyltransferase: PG2T_06205.
dTDP-glucose => dTDP-4-oxo-6-deoxy-D-glucose. dTDP-glucose <=> dTDP-4-oxo-6-deoxy-D-glucose + H2O (R06513, EC 4.2.1.46). Catalysed by dTDP-glucose 4,6-dehydratase: PG2T_06145.

This pathway is Acarbose and validamycin biosynthesis - Immundisolibacter cernigliae.
KEGG pathway gbi00525
Class: Metabolism > Biosynthesis of other secondary metabolites
